Organism: Populus trichocarpa
Source: MapMan bin assignment (PLAZA 5.0)

Regulatory phosphorylation (5):
LOC7496808, LOC7482603, LOC7497580, LOC7475176, LOC7483929

Regulatory acetylation (1):
LOC7472491

Non-photochemical quenching (15):
- cemA (envelope membrane protein)
- LOC112323273 (uncharacterized LOC112323273)
- LOC18094985 (zeaxanthin epoxidase, chloroplastic)
- LOC18095938 (chloroplastic lipocalin)
- LOC18098934 (uncharacterized LOC18098934)
- LOC18107888 (chloroplast envelope membrane protein)
- LOC7462609 (zeaxanthin epoxidase, chloroplastic)
- LOC7463155 (photosystem II 22 kDa protein, chloroplastic)
- LOC7474648 (violaxanthin de-epoxidase, chloroplastic)
- LOC7478519 (sanguinarine reductase)
- LOC7481696 (protein SUPPRESSOR OF QUENCHING 1, chloroplastic)
- LOC7487233 (chloroplast envelope membrane protein)
- LOC7489733 (zeaxanthin epoxidase, chloroplastic)
- Potri.013G036201
- Potri.016G094100

Thylakoid grana stacking (10):
- LOC18105818 (uncharacterized LOC18105818)
- LOC7470562 (protein CURVATURE THYLAKOID 1C, chloroplastic)
- LOC7478806 (protein CURVATURE THYLAKOID 1B, chloroplastic)
- LOC7492752 (protein CURVATURE THYLAKOID 1A, chloroplastic)
- LOC7457377 (protein CURVATURE THYLAKOID 1A, chloroplastic)
- LOC7483535 (protein CURVATURE THYLAKOID 1C, chloroplastic)
- LOC7476431 (protein CURVATURE THYLAKOID 1D, chloroplastic)
- LOC7484752 (uncharacterized LOC7484752)
- LOC18105752 (uncharacterized LOC18105752)
- LOC7455368 (protein CURVATURE THYLAKOID 1B, chloroplastic)

Factor activities (10):
- LOC7490060 (ADP-ribosylation factor 2)
- LOC7477128 (stress enhanced protein 2, chloroplastic)
- LOC7489612 (uncharacterized LOC7489612)
- LOC7465037 (stress enhanced protein 1, chloroplastic)
- LOC7494542 (uncharacterized LOC7494542)
- LOC18100556 (uncharacterized LOC18100556)
- LOC7457904 (uncharacterized LOC7457904)
- LOC18107396 (uncharacterized LOC18107396)
- LOC7470090 (thylakoid lumenal 16.5 kDa protein, chloroplastic)
- LOC7485468 (thylakoid lumenal 16.5 kDa protein, chloroplastic)

MapMan bin: Photosynthesis > photophosphorylation > photosystem II > photosynthetic acclimation
Identifier: 1.1.1.5
Parent bin: Photosynthesis > photophosphorylation > photosystem II
Child terms with annotated genes: Photosynthesis > photophosphorylation > photosystem II > photosynthetic acclimation > regulatory phosphorylation (5); Photosynthesis > photophosphorylation > photosystem II > photosynthetic acclimation > regulatory acetylation (1); Photosynthesis > photophosphorylation > photosystem II > photosynthetic acclimation > non-photochemical quenching (NPQ) (15); Photosynthesis > photophosphorylation > photosystem II > photosynthetic acclimation > thylakoid grana stacking (10); Photosynthesis > photophosphorylation > photosystem II > photosynthetic acclimation > acclimation factor activities (10)
